7,8-dihydroneopterin triphosphate biosynthesis in Anoxybacteroides tepidamans

Class: Cofactor biosynthesis. Proteins placed by automatic annotation (unreviewed entries).

Sub-pathway: 7,8-dihydroneopterin triphosphate from GTP
Step 1 of 1: GTP cyclohydrolase I (EC 3.5.4.16). Genes: folE (HNQ34_000489, A0A7W8MTF1)
  GTP + H2O = 7,8-dihydroneopterin 3'-triphosphate + formate + H(+) [RHEA:17473]
